# Protein modification > targeting peptide maturation > plastid > carboxy-terminal processing peptidase (CtpA)

Organism: Medicago truncatula
Source: MapMan bin assignment (PLAZA 5.0)

Genes assigned to this bin (3):
- Medtr1g052135
- Medtr1g073130
- Medtr8g088150

Identifier: 18.11.3.3
Parent bin: Protein modification > targeting peptide maturation > plastid
